A KEGG organism pathway
Organism: Marinomonas foliarum (Prokaryotes > Bacteria > other Gammaproteobacteria > Marinomonas)
Projected from a reference pathway through KEGG orthologs, so not all of it need apply to this organism.

## Reactions
- Vanillate => 3,4-Dihydroxybenzoate. Vanillate + Oxygen + NADH + H+ <=> 3,4-Dihydroxybenzoate + NAD+ + H2O + Formaldehyde (R05274, EC 1.14.13.82). Catalysed by vanillate monooxygenase: JSY38_04510; vanillate monooxygenase ferredoxin subunit: JSY38_04505.
- 3,4-Dihydroxybenzoate => 4-Carboxy-2-hydroxymuconate semialdehyde. 3,4-Dihydroxybenzoate + Oxygen <=> 4-Carboxy-2-hydroxymuconate semialdehyde (R01632, EC 1.13.11.8). Catalysed by protocatechuate 4,5-dioxygenase, alpha chain: ligA (JSY38_11025), JSY38_12245; protocatechuate 4,5-dioxygenase, beta chain: JSY38_11030, JSY38_12250.
- Links Ferulate and Feruloyl-CoA. Ferulate + CoA + ATP <=> Feruloyl-CoA + Products of ATP breakdown (R05744, EC 6.2.1.34). Catalysed by trans-feruloyl-CoA synthase: JSY38_15855.
- Phenol => Catechol. Phenol + Oxygen + NADPH + H+ <=> Catechol + NADP+ + H2O (R00815, EC 1.14.13.7). Catalysed by phenol 2-monooxygenase (NADPH): JSY38_15710.
- Benzonitrile => Benzoate. Benzonitrile + 2 H2O <=> Benzoate + Ammonia (R05591, EC 3.5.5.1). Catalysed by nitrilase: JSY38_15370, JSY38_15380.
- Benzamide => Benzoate. Benzamide + H2O <=> Benzoate + Ammonia (R05590, EC 3.5.1.4). Catalysed by amidase: JSY38_10850.
- 3-O-Methylgallate => 2-Pyrone-4,6-dicarboxylate. 3-O-Methylgallate + Oxygen <=> 2-Pyrone-4,6-dicarboxylate + Methanol (R04280, EC 1.13.11.8). Catalysed by protocatechuate 4,5-dioxygenase, alpha chain: ligA, JSY38_12245; protocatechuate 4,5-dioxygenase, beta chain: JSY38_11030, JSY38_12250.
- 2-Pyrone-4,6-dicarboxylate => (1E)-4-Oxobut-1-ene-1,2,4-tricarboxylate. 2-Pyrone-4,6-dicarboxylate + H2O <=> (1E)-4-Oxobut-1-ene-1,2,4-tricarboxylate (R04277, EC 3.1.1.57). Catalysed by 2-pyrone-4,6-dicarboxylate lactonase: JSY38_12240.
- Gallate => (1E)-4-Oxobut-1-ene-1,2,4-tricarboxylate. Gallate + Oxygen <=> (1E)-4-Oxobut-1-ene-1,2,4-tricarboxylate (R09565, EC 1.13.11.57, 1.13.11.8). Catalysed by gallate dioxygenase: JSY38_07135; protocatechuate 4,5-dioxygenase, alpha chain: ligA, JSY38_12245; protocatechuate 4,5-dioxygenase, beta chain: JSY38_11030, JSY38_12250.
- 3-O-Methylgallate => 4-Carboxy-2-hydroxy-6-methoxy-6-oxohexa-2,4-dienoate. 3-O-Methylgallate + Oxygen <=> 4-Carboxy-2-hydroxy-6-methoxy-6-oxohexa-2,4-dienoate (R09272, EC 1.13.11.8). Catalysed by protocatechuate 4,5-dioxygenase, alpha chain: ligA, JSY38_12245; protocatechuate 4,5-dioxygenase, beta chain: JSY38_11030, JSY38_12250.
- 2-Hydroxy-2-hydropyrone-4,6-dicarboxylate + NAD+ <=> 2-Pyrone-4,6-dicarboxylate + NADH + H+ (R04278, EC 1.1.1.312). Catalysed by 2-hydroxy-4-carboxymuconate semialdehyde hemiacetal dehydrogenase: JSY38_12280.
- 2-Hydroxy-2-hydropyrone-4,6-dicarboxylate + NADP+ <=> 2-Pyrone-4,6-dicarboxylate + NADPH + H+ (R04279, EC 1.1.1.312). Catalysed by 2-hydroxy-4-carboxymuconate semialdehyde hemiacetal dehydrogenase: JSY38_12280.

Name of this pathway: Aminobenzoate degradation - Marinomonas foliarum
KEGG pathway mfoi00627
Class: Metabolism > Xenobiotics biodegradation and metabolism
